# Glycolysis / Gluconeogenesis - Papilio polytes (common Mormon)
KEGG pathway ppot00010
Organism: Papilio polytes (common Mormon) (Eukaryotes > Animals > Insects > Lepidoptera)
Genes are placed on KEGG's reference pathway by orthology. The organism may not use every step.
Class: Metabolism > Carbohydrate metabolism

Glycolysis (Embden-Meyerhof pathway), glucose => pyruvate (module M00001, complete in this genome)
(1) alpha-D-Glucose => alpha-D-Glucose 6-phosphate. ATP + alpha-D-Glucose <=> ADP + alpha-D-Glucose 6-phosphate (R01786, EC 2.7.1.1). Catalysed by hexokinase: Hex-A (106103043). Alternatively: alpha-D-Glucose + ADP <=> alpha-D-Glucose 6-phosphate + AMP (R09085, EC 2.7.1.147). Catalysed by ADP-dependent glucokinase: 106101577.
(2) alpha-D-Glucose 6-phosphate <=> D-Fructose 6-phosphate (R13199, EC 5.3.1.9). Catalysed by glucose-6-phosphate isomerase: Pgi (106102874).
(3) D-Fructose 6-phosphate => D-Fructose 1,6-bisphosphate. ATP + D-Fructose 6-phosphate <=> ADP + D-Fructose 1,6-bisphosphate (R00756, EC 2.7.1.11). Catalysed by 6-phosphofructokinase 1: Pfk (106100649).
(4) D-Fructose 1,6-bisphosphate <=> Glycerone phosphate + D-Glyceraldehyde 3-phosphate (R01068, EC 4.1.2.13). Catalysed by fructose-bisphosphate aldolase, class I: 106108547, 106108576.
(5) Glycerone phosphate <=> D-Glyceraldehyde 3-phosphate. D-Glyceraldehyde 3-phosphate <=> Glycerone phosphate (R01015, EC 5.3.1.1). Catalysed by triosephosphate isomerase (TIM): Tpi (106104474).
(6) D-Glyceraldehyde 3-phosphate <=> 3-Phospho-D-glyceroyl phosphate. D-Glyceraldehyde 3-phosphate + Orthophosphate + NAD+ <=> 3-Phospho-D-glyceroyl phosphate + NADH + H+ (R01061, EC 1.2.1.12). Catalysed by glyceraldehyde 3-phosphate dehydrogenase (phosphorylating): 106105235.
(7) 3-Phospho-D-glyceroyl phosphate <=> 3-Phospho-D-glycerate. ATP + 3-Phospho-D-glycerate <=> ADP + 3-Phospho-D-glyceroyl phosphate (R01512, EC 2.7.2.3). Catalysed by phosphoglycerate kinase: Pgk (106108146).
(8) 3-Phospho-D-glycerate <=> 2-Phospho-D-glycerate. 2-Phospho-D-glycerate <=> 3-Phospho-D-glycerate (R01518, EC 5.4.2.11). Catalysed by 2,3-bisphosphoglycerate-dependent phosphoglycerate mutase: Pglym (106109032).
(9) 2-Phospho-D-glycerate <=> Phosphoenolpyruvate. 2-Phospho-D-glycerate <=> Phosphoenolpyruvate + H2O (R00658, EC 4.2.1.11). Catalysed by enolase 1/2/3: Eno (106108431), 106108999.
(10) Phosphoenolpyruvate => Pyruvate. ATP + Pyruvate <=> ADP + Phosphoenolpyruvate (R00200, EC 2.7.1.40). Catalysed by pyruvate kinase: 106099724, 106103447, 106103448, 106103580.

Gluconeogenesis, oxaloacetate => fructose-6P (module M00003, complete in this genome)
(1) Oxaloacetate => Phosphoenolpyruvate. GTP + Oxaloacetate <=> GDP + Phosphoenolpyruvate + CO2 (R00431, EC 4.1.1.32). Catalysed by phosphoenolpyruvate carboxykinase (GTP): 106111863. Alternatively: ITP + Oxaloacetate <=> IDP + Phosphoenolpyruvate + CO2 (R00726, EC 4.1.1.32). Catalysed by phosphoenolpyruvate carboxykinase (GTP): 106111863.
(2) Phosphoenolpyruvate <=> 2-Phospho-D-glycerate. Reaction R00658 (Eno, 106108999), as in step 9 of module M00001.
(3) 2-Phospho-D-glycerate <=> 3-Phospho-D-glycerate. Reaction R01518 (Pglym), as in step 8 of module M00001.
(4) 3-Phospho-D-glycerate <=> 3-Phospho-D-glyceroyl phosphate. Reaction R01512 (Pgk), as in step 7 of module M00001.
(5) 3-Phospho-D-glyceroyl phosphate <=> D-Glyceraldehyde 3-phosphate. Reaction R01061 (106105235), as in step 6 of module M00001.
(6) D-Glyceraldehyde 3-phosphate <=> Glycerone phosphate. Reaction R01015 (Tpi), as in step 5 of module M00001.
(7) Glycerone phosphate + D-Glyceraldehyde 3-phosphate <=> D-Fructose 1,6-bisphosphate. Reaction R01068 (106108547, 106108576), as in step 4 of module M00001.
(8) D-Fructose 1,6-bisphosphate => D-Fructose 6-phosphate. D-Fructose 1,6-bisphosphate + H2O <=> D-Fructose 6-phosphate + Orthophosphate (R00762, EC 3.1.3.11). Catalysed by fructose-1,6-bisphosphatase I: fbp (106104861).

Pyruvate oxidation, pyruvate => acetyl-CoA (module M00307, complete in this genome)
(1) Pyruvate + Thiamin diphosphate => 2-(alpha-Hydroxyethyl)thiamine diphosphate. Pyruvate + Thiamin diphosphate <=> 2-(alpha-Hydroxyethyl)thiamine diphosphate + CO2 (R00014, EC 1.2.4.1). Catalysed by pyruvate dehydrogenase E1 component subunit alpha: 106111410, 106111417; pyruvate dehydrogenase E1 component subunit beta: Pdhb (106106218).
(2) 2-(alpha-Hydroxyethyl)thiamine diphosphate + Enzyme N6-(lipoyl)lysine <=> [Dihydrolipoyllysine-residue acetyltransferase] S-acetyldihydrolipoyllysine + Thiamin diphosphate (R03270, EC 1.2.4.1). Catalysed by pyruvate dehydrogenase E1 component subunit alpha: 106111410, 106111417; pyruvate dehydrogenase E1 component subunit beta: Pdhb.
(3) [Dihydrolipoyllysine-residue acetyltransferase] S-acetyldihydrolipoyllysine <=> Acetyl-CoA + Enzyme N6-(dihydrolipoyl)lysine. Acetyl-CoA + Enzyme N6-(dihydrolipoyl)lysine <=> CoA + [Dihydrolipoyllysine-residue acetyltransferase] S-acetyldihydrolipoyllysine (R02569, EC 2.3.1.12). Catalysed by pyruvate dehydrogenase E2 component (dihydrolipoyllysine-residue acetyltransferase): muc (106110913).
Alternative to steps 1-3: Pyruvate => Acetyl-CoA. Pyruvate + CoA + NAD+ <=> Acetyl-CoA + CO2 + NADH + H+ (R00209, EC 1.2.1.104). Catalysed by pyruvate dehydrogenase E1 component subunit alpha: 106111410, 106111417; pyruvate dehydrogenase E1 component subunit beta: Pdhb; dihydrolipoyl dehydrogenase: DLDH (106100662); pyruvate dehydrogenase E2 component (dihydrolipoyllysine-residue acetyltransferase): muc.
(4) Enzyme N6-(dihydrolipoyl)lysine <=> Enzyme N6-(lipoyl)lysine. Enzyme N6-(dihydrolipoyl)lysine + NAD+ <=> Enzyme N6-(lipoyl)lysine + NADH + H+ (R07618, EC 1.8.1.4). Catalysed by dihydrolipoyl dehydrogenase: DLDH.

Further reactions
alpha-D-Glucose <=> beta-D-Glucose (R01602, EC 5.1.3.3). Catalysed by aldose 1-epimerase: 106101757, 106105532.
beta-D-Glucose => beta-D-Glucose 6-phosphate. ATP + beta-D-Glucose <=> ADP + beta-D-Glucose 6-phosphate (R01600, EC 2.7.1.1). Catalysed by hexokinase: Hex-A.
beta-D-Glucose <=> beta-D-Glucose 6-phosphate. beta-D-Glucose + ADP <=> beta-D-Glucose 6-phosphate + AMP (R09086, EC 2.7.1.147). Catalysed by ADP-dependent glucokinase: 106101577.
alpha-D-Glucose 6-phosphate => alpha-D-Glucose. alpha-D-Glucose 6-phosphate + H2O <=> alpha-D-Glucose + Orthophosphate (R01788, EC 3.1.3.9). Catalysed by glucose-6-phosphatase: G6P (106101940).
alpha-D-Glucose 6-phosphate <=> beta-D-Glucose 6-phosphate (R02739, EC 5.1.3.15, 5.3.1.9). Catalysed by glucose-6-phosphate 1-epimerase: 106099240; glucose-6-phosphate isomerase: Pgi.
alpha-D-Glucose 6-phosphate <=> beta-D-Fructose 6-phosphate (R02740, EC 5.3.1.9). Catalysed by glucose-6-phosphate isomerase: Pgi.
2,3-Bisphospho-D-glycerate => 2-Phospho-D-glycerate. 2,3-Bisphospho-D-glycerate + H2O <=> 2-Phospho-D-glycerate + Orthophosphate (R09532, EC 3.1.3.80). Catalysed by multiple inositol-polyphosphate phosphatase / 2,3-bisphosphoglycerate 3-phosphatase: 106105623, 106105624, 106107414, 106107576, 106109194.
Acetate => Acetyl-CoA. ATP + Acetate + CoA <=> AMP + Diphosphate + Acetyl-CoA (R00235, EC 6.2.1.1). Catalysed by acetyl-CoA synthetase: AcCoAS (106102944).
Acetaldehyde <=> Acetate. Acetaldehyde + NAD+ + H2O <=> Acetate + NADH + H+ (R00710, EC 1.2.1.3). Catalysed by aldehyde dehydrogenase (NAD+): Aldh-III (106102463), 106103574, 106103769, 106103807, 106103809, Aldh (106104868), 106106425, 106106668, 106106671; aldehyde dehydrogenase family 7 member A1: Aldh7A1 (106109424).
Ethanol <=> Acetaldehyde. Ethanol + NADP+ <=> Acetaldehyde + NADPH + H+ (R00746, EC 1.1.1.2). Catalysed by alcohol dehydrogenase (NADP+): 106103870, 106104344.
Ethanol <=> Acetaldehyde. Ethanol + NAD+ <=> Acetaldehyde + NADH + H+ (R00754, EC 1.1.1.1). Catalysed by S-(hydroxymethyl)glutathione dehydrogenase / alcohol dehydrogenase: Fdh (106101683).
D-Glucose 1-phosphate <=> alpha-D-Glucose 6-phosphate (R00959, EC 5.4.2.2). Catalysed by phosphoglucomutase: Pgm1 (106105085); phosphoglucomutase / phosphopentomutase: Pgm2a (106111611).

Modules complete in this genome
Glycolysis, core module involving three-carbon compounds (M00002)
Gluconeogenesis, oxaloacetate => fructose-6P (M00003)
Glycolysis (Embden-Meyerhof pathway), glucose => pyruvate (M00001)
Pyruvate oxidation, pyruvate => acetyl-CoA (M00307)
